O-Antigen nucleotide sugar biosynthesis - Saliniradius amylolyticus
KEGG pathway salh00541
Organism: Saliniradius amylolyticus (Prokaryotes > Bacteria > other Gammaproteobacteria > Saliniradius)
Projected from a reference pathway through KEGG orthologs, so not all of it need apply to this organism.
Class: Metabolism > Glycan biosynthesis and metabolism

CMP-KDO biosynthesis, ribulose-5P => CMP-KDO (module M00063, complete in this genome)
1. D-Ribulose 5-phosphate <=> D-Arabinose 5-phosphate. D-Arabinose 5-phosphate <=> D-Ribulose 5-phosphate (R01530, EC 5.3.1.13). Catalysed by arabinose-5-phosphate isomerase: kdsD (HMF8227_02107).
2. D-Arabinose 5-phosphate => 3-Deoxy-D-manno-octulosonate 8-phosphate. 3-Deoxy-D-manno-octulosonate 8-phosphate + Orthophosphate <=> Phosphoenolpyruvate + D-Arabinose 5-phosphate + H2O (R03254, EC 2.5.1.55). Catalysed by 2-dehydro-3-deoxyphosphooctonate aldolase (KDO 8-P synthase): kdsA (HMF8227_01017).
3. 3-Deoxy-D-manno-octulosonate 8-phosphate => 3-Deoxy-D-manno-octulosonate. 3-Deoxy-D-manno-octulosonate 8-phosphate + H2O <=> 3-Deoxy-D-manno-octulosonate + Orthophosphate (R03350, EC 3.1.3.45). Catalysed by 3-deoxy-D-manno-octulosonate 8-phosphate phosphatase (KDO 8-P phosphatase): kdsC (HMF8227_02507).
4. 3-Deoxy-D-manno-octulosonate => CMP-3-deoxy-D-manno-octulosonate. CTP + 3-Deoxy-D-manno-octulosonate <=> Diphosphate + CMP-3-deoxy-D-manno-octulosonate (R03351, EC 2.7.7.38). Catalysed by 3-deoxy-manno-octulosonate cytidylyltransferase (CMP-KDO synthetase): kdsB (HMF8227_01161).

dTDP-L-Rha biosynthesis, Glc-1P => dTDP-L-Rha (module M00793, complete in this genome)
1. D-Glucose 1-phosphate => dTDP-glucose. dTTP + D-Glucose 1-phosphate <=> Diphosphate + dTDP-glucose (R02328, EC 2.7.7.24). Catalysed by glucose-1-phosphate thymidylyltransferase: rfbA (HMF8227_00723).
2. dTDP-glucose => dTDP-4-oxo-6-deoxy-D-glucose. dTDP-glucose <=> dTDP-4-oxo-6-deoxy-D-glucose + H2O (R06513, EC 4.2.1.46). Catalysed by dTDP-glucose 4,6-dehydratase: rfbB (HMF8227_00721).
3. dTDP-4-oxo-6-deoxy-D-glucose <=> dTDP-4-dehydro-beta-L-rhamnose (R06514, EC 5.1.3.13). Catalysed by dTDP-4-dehydrorhamnose 3,5-epimerase: rfbC (HMF8227_00724).
4. dTDP-4-dehydro-beta-L-rhamnose => dTDP-L-rhamnose. dTDP-L-rhamnose + NADP+ <=> dTDP-4-dehydro-beta-L-rhamnose + NADPH + H+ (R02777, EC 1.1.1.133). Catalysed by dTDP-4-dehydrorhamnose reductase: rfbD (HMF8227_00722).

UDP-GalNAcA biosynthesis, UDP-GlcNAc => UDP-GalNAcA (module M01036, complete in this genome)
1. UDP-N-acetyl-alpha-D-glucosamine => UDP-N-acetyl-2-amino-2-deoxy-D-glucuronate. UDP-N-acetyl-alpha-D-glucosamine + 2 NAD+ + H2O <=> UDP-N-acetyl-2-amino-2-deoxy-D-glucuronate + 2 NADH + 2 H+ (R00421, EC 1.1.1.136). Catalysed by UDP-N-acetyl-D-glucosamine/UDP-N-acetyl-D-galactosamine dehydrogenase: wbpO (HMF8227_01166).
2. UDP-N-acetyl-2-amino-2-deoxy-D-glucuronate <=> UDP-N-acetyl-D-galactosaminuronic acid (R08706, EC 5.1.3.45). Catalysed by UDP-N-acetylglucosamine/UDP-N-acetyl-alpha-D-glucosaminouronate 4-epimerase: wbpP (HMF8227_01167).
3. From the substrate of step 1: UDP-N-acetyl-alpha-D-glucosamine <=> UDP-N-acetyl-D-galactosamine (R00418, EC 5.1.3.7). Catalysed by UDP-N-acetylglucosamine/UDP-N-acetyl-alpha-D-glucosaminouronate 4-epimerase: wbpP.
4. UDP-N-acetyl-D-galactosamine => UDP-N-acetyl-D-galactosaminuronic acid. UDP-N-acetyl-D-galactosamine + 2 NAD+ + H2O <=> UDP-N-acetyl-D-galactosaminuronic acid + 2 NADH + 2 H+ (R06894, EC 1.1.1.-). Catalysed by UDP-N-acetyl-D-glucosamine/UDP-N-acetyl-D-galactosamine dehydrogenase: wbpO.

CMP-8eLeg5Ac7Ac biosynthesis, UDP-GlcNAc => CMP-8eLeg5Ac7Ac (module M01008, partly present)
1. UDP-N-acetyl-alpha-D-glucosamine => UDP-2-acetamido-2,6-dideoxy-beta-L-arabino-hexos-4-ulose. Reaction R09697. No gene is listed for this step.
2. UDP-2-acetamido-2,6-dideoxy-beta-L-arabino-hexos-4-ulose => UDP-4-amino-4,6-dideoxy-N-acetyl-beta-L-idosamine. UDP-2-acetamido-2,6-dideoxy-beta-L-arabino-hexos-4-ulose + L-Glutamate <=> UDP-4-amino-4,6-dideoxy-N-acetyl-beta-L-idosamine + 2-Oxoglutarate (R12606, EC 2.6.1.-). Catalysed by UDP-4-amino-4,6-dideoxy-N-acetyl-beta-L-idosamine transaminase / UDP-N-acetylbacillosamine transaminase: HMF8227_01150.
3. UDP-4-amino-4,6-dideoxy-N-acetyl-beta-L-idosamine => UDP-2,4-diacetamido-2,4,6-trideoxy-beta-L-idose. UDP-4-amino-4,6-dideoxy-N-acetyl-beta-L-idosamine + Acetyl-CoA <=> UDP-2,4-diacetamido-2,4,6-trideoxy-beta-L-idose + CoA (R12561, EC 2.3.1.-). Catalysed by UDP-4-amino-4,6-dideoxy-N-acetyl-beta-L-idosamine acetyltransferase: wbqR (HMF8227_01147).
4. UDP-2,4-diacetamido-2,4,6-trideoxy-beta-L-idose <=> UDP-2,4-diacetamido-2,4,6-trideoxy-beta-L-gulose (R12563, EC 5.1.3.-). Catalysed by UDP-2,4-diacetamido-2,4,6-trideoxy-beta-L-idose 2-epimerase: legG (HMF8227_01149).
5. UDP-2,4-diacetamido-2,4,6-trideoxy-beta-L-gulose => 2,4-Diacetamido-2,4,6-trideoxy-beta-L-gulose. UDP-2,4-diacetamido-2,4,6-trideoxy-beta-L-gulose + H2O <=> 2,4-Diacetamido-2,4,6-trideoxy-beta-L-gulose + UDP (R12564, EC 3.6.1.-). Catalysed by UDP-2,4-diacetamido-2,4,6-trideoxy-beta-L-gulopyranose hydrolase / UDP-2-acetamido-4-(D-alanylamino)-2,4,6-trideoxy-alpha-D-mannopyranose hydrolase: HMF8227_01146.
6. 2,4-Diacetamido-2,4,6-trideoxy-beta-L-gulose => 5,7-Diacetamido-3,5,7,9-tetradeoxy-L-glycero-D-galacto-non-2-ulosonic acid. 2,4-Diacetamido-2,4,6-trideoxy-beta-L-gulose + Phosphoenolpyruvate + H2O <=> 5,7-Diacetamido-3,5,7,9-tetradeoxy-L-glycero-D-galacto-non-2-ulosonic acid + Orthophosphate (R12565, EC 2.5.1.-). Catalysed by 2,4-diacetamido-2,4,6-trideoxy-beta-L-gulose transferase: neuB (HMF8227_01148).
7. 5,7-Diacetamido-3,5,7,9-tetradeoxy-L-glycero-D-galacto-non-2-ulosonic acid => CMP-5,7-diacetamido-3,5,7,9-tetradeoxy-L-glycero-D-galacto-non-2-ulosonic acid. CTP + 5,7-Diacetamido-3,5,7,9-tetradeoxy-L-glycero-D-galacto-non-2-ulosonic acid <=> CMP-5,7-diacetamido-3,5,7,9-tetradeoxy-L-glycero-D-galacto-non-2-ulosonic acid + Diphosphate (R12568, EC 2.7.7.-). Catalysed by N,N'-diacetyl-8-epilegionaminate cytidylyltransferase: neuA (HMF8227_01144).

ADP-LDmanHep biosynthesis, sedoheptulose-7P => ADP-LDmanHep (module M00064, partly present)
1. Sedoheptulose 7-phosphate <=> D-glycero-beta-D-manno-Heptose 7-phosphate (R05645, EC 5.3.1.28). Catalysed by D-sedoheptulose 7-phosphate isomerase: gmhA (HMF8227_02485).
2. D-glycero-beta-D-manno-Heptose 7-phosphate => D-glycero-beta-D-manno-Heptose 1,7-bisphosphate. ATP + D-glycero-beta-D-manno-Heptose 7-phosphate <=> ADP + D-glycero-beta-D-manno-Heptose 1,7-bisphosphate (R05646, EC 2.7.1.167). Catalysed by D-beta-D-heptose 7-phosphate kinase / D-beta-D-heptose 1-phosphate adenosyltransferase: gmhC (HMF8227_02392).
3. D-glycero-beta-D-manno-Heptose 1,7-bisphosphate => D-glycero-beta-D-manno-Heptose 1-phosphate. D-glycero-beta-D-manno-Heptose 1,7-bisphosphate + H2O <=> D-glycero-beta-D-manno-Heptose 1-phosphate + Orthophosphate (R05647, EC 3.1.3.82). Catalysed by D-glycero-D-manno-heptose 1,7-bisphosphate phosphatase: gmhB (HMF8227_01597).
4. D-glycero-beta-D-manno-Heptose 1-phosphate => ADP-D-glycero-beta-D-manno-heptose. ATP + D-glycero-beta-D-manno-Heptose 1-phosphate <=> Diphosphate + ADP-D-glycero-beta-D-manno-heptose (R05644, EC 2.7.7.70). Catalysed by D-beta-D-heptose 7-phosphate kinase / D-beta-D-heptose 1-phosphate adenosyltransferase: gmhC.
5. ADP-D-glycero-beta-D-manno-heptose => ADP-L-glycero-beta-D-manno-heptose. Reaction R05176. No gene is listed for this step.

GDP-DDmanHep biosynthesis, sedoheptulose-7P => GDP-DDmanHep (module M01028, partly present)
1. Sedoheptulose 7-phosphate <=> D-glycero-alpha-D-manno-Heptose 7-phosphate (R09769, EC 5.3.1.28). Catalysed by D-sedoheptulose 7-phosphate isomerase: gmhA.
2. D-glycero-alpha-D-manno-Heptose 7-phosphate => D-glycero-alpha-D-manno-Heptose 1,7-bisphosphate. Reaction R09770. No gene is listed for this step.
3. D-glycero-alpha-D-manno-Heptose 1,7-bisphosphate => D-glycero-alpha-D-manno-Heptose 1-phosphate. D-glycero-alpha-D-manno-Heptose 1,7-bisphosphate + H2O <=> D-glycero-alpha-D-manno-Heptose 1-phosphate + Orthophosphate (R09771, EC 3.1.3.83). Catalysed by D-glycero-D-manno-heptose 1,7-bisphosphate phosphatase: gmhB.
4. D-glycero-alpha-D-manno-Heptose 1-phosphate => GDP-D-glycero-alpha-D-manno-heptose. Reaction R09772. No gene is listed for this step.

Further reactions
- UDP-2-acetamido-4-dehydro-2,6-dideoxyglucose => UDP-2-acetamido-4-amino-2,4,6-trideoxy-alpha-D-glucose. UDP-2-acetamido-4-amino-2,4,6-trideoxy-alpha-D-glucose + 2-Oxoglutarate <=> UDP-2-acetamido-4-dehydro-2,6-dideoxyglucose + L-Glutamate (R04529, EC 2.6.1.34). Catalysed by UDP-4-amino-4,6-dideoxy-N-acetyl-beta-L-idosamine transaminase / UDP-N-acetylbacillosamine transaminase: HMF8227_01150.
- UDP-2-acetamido-4-(D-alanylamino)-2,4,6-trideoxy-alpha-D-mannopyranose => 2-Acetamido-4-(D-alanylamino)-2,4,6-trideoxy-D-mannopyranose. UDP-2-acetamido-4-(D-alanylamino)-2,4,6-trideoxy-alpha-D-mannopyranose + H2O <=> 2-Acetamido-4-(D-alanylamino)-2,4,6-trideoxy-D-mannopyranose + UDP (R12559, EC 3.6.1.-). Catalysed by UDP-2,4-diacetamido-2,4,6-trideoxy-beta-L-gulopyranose hydrolase / UDP-2-acetamido-4-(D-alanylamino)-2,4,6-trideoxy-alpha-D-mannopyranose hydrolase: HMF8227_01146.
- UDP-glucose => UDP-glucuronate. UDP-glucose + H2O + 2 NAD+ <=> UDP-glucuronate + 2 NADH + 2 H+ (R00286, EC 1.1.1.22). Catalysed by UDPglucose 6-dehydrogenase: ugdH (HMF8227_00754).
- D-Glucose 1-phosphate <=> UDP-glucose. UTP + D-Glucose 1-phosphate <=> Diphosphate + UDP-glucose (R00289, EC 2.7.7.9). Catalysed by UTP--glucose-1-phosphate uridylyltransferase: ugp2 (HMF8227_00737), HMF8227_00755.
- N-Acetyl-alpha-D-glucosamine 1-phosphate => UDP-N-acetyl-alpha-D-glucosamine. UTP + N-Acetyl-alpha-D-glucosamine 1-phosphate <=> Diphosphate + UDP-N-acetyl-alpha-D-glucosamine (R00416, EC 2.7.7.23). Catalysed by bifunctional UDP-N-acetylglucosamine pyrophosphorylase / glucosamine-1-phosphate N-acetyltransferase: glmU (HMF8227_02929).

Modules complete in this genome
- CMP-KDO biosynthesis, ribulose-5P => CMP-KDO (M00063)
- dTDP-L-Rha biosynthesis, Glc-1P => dTDP-L-Rha (M00793)
- UDP-GalNAcA biosynthesis, UDP-GlcNAc => UDP-GalNAcA (M01036)
